mannitol biosynthesis

Organism: Ananas comosus
Source: PineappleCyc enzyme list, placed on PMN pathways by enzyme name (computationally predicted pathway/genome database)

Identifier: PWY-3881
Pathway class: Alditol Biosynthesis
Evidence in the reference record: computational

Summary (from the reference record of this pathway):
Mannitol, a six carbon polyol, is the most widely distributed sugar alcohol in nature and has been reported in more than 100 species of vascular plants. Mannitol is known as a 'compatible solute' because its accumulation does not interfere with normal metabolism. High compatible solute concentrations prevent loss of water or balance salt accumulation; however protection may also occur at concentrations too low for significant osmotic effects. It has been suggested that sugar alcohols, because of their water-like hydroxyl groups, may mimic the structure of water and maintain an artificial sphere of hydration around macromolecules. They have also been postulated as scavengers of activated oxygen species preventing peroxidation of lipids and resulting cell damage. In plants, mannitol comprises a significant portion of the soluble carbohydrates in many species. Mannitol synthesis occurs simultaneously with either sucrose synthesis or with raffinose saccharide synthesis. To date no plants have been found that only produce mannitol. Mannitol is a major photosynthetic product and form of transportable carbohydrate comprising 10 to 60% of the soluble carbohydrates. Additionally, mannitol-producing plants exhibit a high degree of salt tolerance. In higher plants, mannitol biosynthesis occurs via the isomerization of fructose-6-phosphate to mannose-6-phosphate which is in turn converted to mannitol-1-phosphate by the NADPH-dependent mannose-6-phosphate reductase, M6PR. The final step of conversion of mannitol-1-phosphate to mannitol is irreversible. Interestingly, transgenic Arabidopsis plants overexpressing Apium graveolens M6PR were shown to produce mannitol but also a mannitol-derivative: 1-O-β-D-glucopyranosyl-D-mannitol (GPM), one of two constituents of the industrial sweetener isomalt. Incidentally, these transgenic plants were also shown to have increased salt-tolerance without any observed phenotypical defects.

Reactions in order:
1. β-D-fructofuranose 6-phosphate <=> D-mannopyranose 6-phosphate (EC 5.3.1.8; MANNPISOM-RXN)
   enzyme: mannose-6-phosphate isomerase, encoded by Aco028994
2. D-mannopyranose 6-phosphate + NADPH + H+ => NADP+ + D-mannitol 1-phosphate (EC 1.1.1.224; MANNOSE-6-PHOSPHATE-6-REDUCTASE-RXN)
   enzyme: mannose 6-phosphate reductase, encoded by Aco027206
3. H2O + D-mannitol 1-phosphate => phosphate + D-mannitol (EC 3.1.3.22; MANNITOL-1-PHOSPHATASE-RXN)
   no enzyme is linked to this step in the database

Genes (2): Aco028994, Aco027206
